CTP biosynthesis via de novo pathway in Pedococcus dokdonensis

Class: Pyrimidine metabolism. Proteins placed by automatic annotation (unreviewed entries).

Sub-pathway: UDP from UMP (UMPK route)
Step 1 of 1: UMP kinase (EC 2.7.4.22). Genes: pyrH (SAMN04489867_0441, A0A1H0LZ26)
  UMP + ATP = UDP + ADP [RHEA:24400]

Sub-pathway: CTP from UDP
Step 2 of 2: CTP synthase (glutamine hydrolyzing) (EC 6.3.4.2). Genes: pyrG (SAMN04489867_1318, A0A1H0PMR9)
  UTP + L-glutamine + ATP + H2O = CTP + L-glutamate + ADP + phosphate + 2 H(+) [RHEA:26426]
  L-glutamine + H2O = L-glutamate + NH4(+) [RHEA:15889]
  UTP + NH4(+) + ATP = CTP + ADP + phosphate + 2 H(+) [RHEA:16597]
